L-alanine degradation via dehydrogenase pathway in Hazenella coriacea

Class: Amino-acid degradation. Proteins placed by automatic annotation (unreviewed entries).

Sub-pathway: NH(3) and pyruvate from L-alanine
Step 1 of 1: alanine dehydrogenase (EC 1.4.1.1). Genes: EDD58_107120 (A0A4R3L2P3)
  L-alanine + NAD(+) + H2O = pyruvate + NH4(+) + NADH + H(+) [RHEA:18405]
